Ethanol effects on histone modifications
Sus scrofa pathway, WikiPathways WP3996
This pathway was inferred from Homo sapiens pathway WP3996.gpml (WP3996_r141639) with a 96.0% conversion rate.
Classified as: altered histone modification pathway; fetal alcohol spectrum disorder

Ethanol effects on histone modifications which contribute to the development of fetal alcohol syndrome.
Pathway based on Chater-Diehl et al. 2017.

Proteins on this pathway have targeted assays available via the CPTAC Assay Portal.

Steps of the pathway (the order is not curated; it follows the arrows of the diagram):
1. dTMP => Pyrimidines
2. Pyrimidines => Nucleic acids
3. Folic acid => Dihydrofolate (catalysed by SLC19A1)
4. Dihydrofolate => Tetrahydrofolate (catalysed by DHFR)
5. Tetrahydrofolate => 5,10-MTHF + Glycine (with L-Serine)
6. 5,10-MTHF => 5-MTHF (catalysed by MTHFR)
7. 5,10-MTHF => Dihydrofolate + dTMP (catalysed by TYMS; with dUMP)
8. 5-MTHF => Tetrahydrofolate (catalysed by MTR)
9. Ethanol -| MTR
10. Ethanol -| SLC19A1
11. Ethanol -| (MAT III, MAT1A)
12. Ethanol -| (HDAC2, HDAC1, HDAC3, HDAC4, HDAC5, HDAC6, HDAC7, HDAC8, HDAC9, HDAC10)
13. Ethanol => Acetaldehyde + Reactive oxygen species (catalysed by (ADH1B (ADH1C), CYP2E1, ADH1A (ADH1C), ADH1C))
14. Acetaldehyde => Acetate + Reactive oxygen species (catalysed by (ALDH1A1, ALDH2, ALDH1A2, ALDH1A3))
15. Acetate => Acetyl-CoA (catalysed by ACSS2)
16. Acetyl-CoA => Coenzyme A + Acetylated histones (with Histones; catalysed by (ELP3, ATF2, KAT2B, HAT1))
17. Reactive oxygen species -> Mitochondrial damage [mitochondria]
18. Mitochondrial damage [mitochondria] -> Reactive oxygen species
19. Homocysteine => L-Methionine (catalysed by MTR)
20. L-Methionine => S-Adenosylmethionine (catalysed by (MAT III, MAT1A))
21. S-Adenosylmethionine => S-Adenosylhomocysteine + Methylated histones (catalysed by EHMT2)
22. S-Adenosylhomocysteine => Homocysteine (catalysed by AHCY)
23. Acetylated histones => Histones (catalysed by (HDAC2, HDAC1, HDAC3, HDAC4, HDAC5, HDAC6, HDAC7, HDAC8, HDAC9, HDAC10))
24. Acetylated histones -> Acetylated histones

Gene products (29): ELP3, AHCY, TYMS, DHFR, MTHFR, EHMT2, ATF2, HDAC2, KAT2B, MTR, MAT1A, HDAC1, HAT1, SLC19A1, ACSS2, ADH1C, CYP2E1, ALDH1A1, ALDH2, ALDH1A2, ALDH1A3, HDAC3, HDAC4, HDAC5, HDAC6, HDAC7, HDAC8, HDAC9, HDAC10

Small molecules: Homocysteine, L-Serine, dTMP, dUMP, S-Adenosylhomocysteine, Tetrahydrofolate, Folic acid, S-Adenosylmethionine, Ethanol, Nucleic acids, L-Methionine, Pyrimidines, 5,10-MTHF, Glycine, Dihydrofolate, 5-MTHF, Acetaldehyde, Acetate, Acetyl-CoA, Coenzyme A, Reactive oxygen species

Diagram labels: 1. EtOH reduces histone methylation via one-carbon metabolism; Histone deacetylases; 2. EtOH increases histone acetylation via oxidative stress and increase of acetate levels; Histone acetyltransferases
Notes on components:
- KAT2B: also known as PCAF
- SLC19A1: Formerly known as RFC1
References:
- Chater-Diehl EJ et al. (2017) Changes to histone modifications following prenatal alcohol exposure: An emerging picture. Alcohol. PMID 28431792
- Lee KK et al. (2007) Histone acetyltransferase complexes: one size doesn't fit all Nat Rev Mol Cell Biol.. PMID 17380162